Fatty acid biosynthesis in Bacteroides helcogenes P 36-108

Class: Lipid metabolism. Proteins placed by automatic annotation (unreviewed entries).

Member: beta-ketoacyl-[acyl-carrier-protein] synthase III (EC 2.3.1.180). Genes: fabH (Bache_2968, E6SPS3), fabH (Bache_0205, E6STA4), fabH (Bache_1604, E6SWQ6)
  malonyl-[ACP] + acetyl-CoA + H(+) = 3-oxobutanoyl-[ACP] + CO2 + CoA [RHEA:12080]
Member: 3-oxoacyl-[acyl-carrier-protein] reductase (EC 1.1.1.100). Genes: Bache_1116 (E6SS24)
  a (3R)-hydroxyacyl-[ACP] + NADP(+) = a 3-oxoacyl-[ACP] + NADPH + H(+) [RHEA:17397]
Member: beta-ketoacyl-[acyl-carrier-protein] synthase I (EC 2.3.1.41); beta-ketoacyl-[acyl-carrier-protein] synthase II (EC 2.3.1.179). Genes: Bache_0554 (E6SW54)
  a fatty acyl-[ACP] + malonyl-[ACP] + H(+) = a 3-oxoacyl-[ACP] + holo-[ACP] + CO2 [RHEA:22836]
  (9Z)-hexadecenoyl-[ACP] + malonyl-[ACP] + H(+) = 3-oxo-(11Z)-octadecenoyl-[ACP] + holo-[ACP] + CO2 [RHEA:55040]
Other members. Genes: acpP (Bache_0553, E6SW53)
